Methylglyoxal degradation in Phyllobacterium trifolii

Class: Secondary metabolite metabolism. Proteins placed by automatic annotation (unreviewed entries).

Sub-pathway: (R)-lactate from methylglyoxal
Step 1 of 2: lactoylglutathione lyase (EC 4.4.1.5). Genes: FHS21_005306 (A0A839UCU6), FHS21_005090 (A0A839UIQ2)
  (R)-S-lactoylglutathione = methylglyoxal + glutathione [RHEA:19069]
Step 2 of 2: hydroxyacylglutathione hydrolase (EC 3.1.2.6). Genes: gloB (FHS21_004717, A0A839UEK0)
  an S-(2-hydroxyacyl)glutathione + H2O = a 2-hydroxy carboxylate + glutathione + H(+) [RHEA:21864]
